A KEGG organism pathway
Organism: Ornithodoros turicata (relapsing fever tick) (Eukaryotes > Animals > other Arthropods > Chelicerates)
The steps and any description are KEGG's general ones. This genome's genes are matched to them by orthology.
Only part of this genome's gene assignments is listed here.

## Genes
- 135390697: ATPase ASNA1 homolog [K01551; EC 7.3.2.7, 7.3.-.-]
- Srp14 (135396995): signal recognition particle subunit SRP14 [K03104]
- Srp54k (135397380): signal recognition particle subunit SRP54 [K03106; EC 3.6.5.4]
- Srp9 (135397033): signal recognition particle subunit SRP9 [K03109]
- Sec61beta (135388915): protein transport protein SEC61 subunit beta [K09481]
- Hsc70-3 (135368885): endoplasmic reticulum chaperone BiP [K09490; EC 5.6.1.10]
- Sec61alpha (135400346): protein transport protein SEC61 subunit alpha [K10956]
- Spase22-23 (135394404): signal peptidase complex subunit 3 [K12948; EC 3.4.-.-]
- SrpRalpha (135385973): signal recognition particle receptor subunit alpha [K13431]
- 135368232: large proline-rich protein BAG6 [K23390]

The pathway described above: Protein export - Ornithodoros turicata (relapsing fever tick)
KEGG pathway oti03060
Class: Genetic Information Processing > Folding, sorting and degradation
